superpathway of geranylgeranyl diphosphate biosynthesis II (via MEP)

Organism: Beta vulgaris subsp. vulgaris
Source: SugarbeetCyc enzyme list, placed on PMN pathways by enzyme name (computationally predicted pathway/genome database)

Identifier: PWY-5121
Synonyms: GGPP biosynthesis II (plastidic)
Pathway class: Diterpenoid Biosynthesis; Geranylgeranyl Diphosphate Biosynthesis
Sub-pathways: geranylgeranyl diphosphate biosynthesis; trans, trans-farnesyl diphosphate biosynthesis; methylerythritol phosphate pathway I
Evidence in the reference record: computational

Summary (from the reference record of this pathway):
Geranylgeranyl diphosphate (also known as geranylgeranyl pyrophosphate, or GGPP) is a crucial compound involved in the biosynthesis of a number of classes of metabolites and geranylgeranyl diphosphate is also used in posttranslational modifications of proteins (geranylgeranylation) which is important for membrane adhesion as well as the function of some proteins [PMID 11500541, 16183844]. In Arabidopsis, GGPP can be made in the cytosol, via mevalonate (shown in superpathway of geranylgeranyldiphosphate biosynthesis I (via mevalonate)) or in the plastid, via MEP, (depicted in this pathway). The GGPP made in these different locations has different fates. In plants, cytosolic GGPP is mainly used in the geranylgeranylation of proteins [PMID 12427975]. The GGPP synthesized in the plastids is an intermediate in the biosynthesis of essentail compounds such as chlorophylls, carotenoids, tocopherols, plastoquinones, and gibberellins [PMID 12427975], as well as a variety of secondary metabolites. GGPP may be synthesized from (2E,6E)-farnesyl diphosphate either by dedicated enzymes, such as the farnesyltranstransferase of Saccharomyces cerevisiae S288C, or by the action of polyprenyl transferases such as the solanesyl diphosphate synthase from Rhodobacter capsulatus or octaprenyl diphosphate synthase from Escherichia coli K12. It should be noted that the building blocks for (2E,6E)-farnesyl diphosphate are synthesized in different organisms by different pathways. While most eukaryotes and some bacteria use the mevalonate pathway I, most bacteria, as well as green algae utilize the methylerythritol phosphate pathway I (as described in the two superpathways superpathway of geranylgeranyldiphosphate biosynthesis I (via mevalonate) and superpathway of geranylgeranyl diphosphate biosynthesis II (via MEP)).

Reactions in order:
[trans, trans-farnesyl diphosphate biosynthesis]
1. prenyl diphosphate <=> 3-methylbut-3-en-1-yl diphosphate (EC 5.3.3.2; IPPISOM-RXN)
   enzyme: isopentenyl-diphosphate Delta-isomerase, encoded by BV8_189340_KEYU, BV4_075310_EEDO
2. prenyl diphosphate + 3-methylbut-3-en-1-yl diphosphate => geranyl diphosphate + diphosphate (EC 2.5.1.1; GPPSYN-RXN)
   enzyme: geranyl diphosphate synthase, encoded by BV8_184270_WPFR, BV1_004830_JTMY, BV4_090750_QOOO
3. geranyl diphosphate + 3-methylbut-3-en-1-yl diphosphate => (2E,6E)-farnesyl diphosphate + diphosphate (EC 2.5.1.10; FPPSYN-RXN)
   enzyme: farnesyl diphosphate synthase, encoded by BV8_184270_WPFR, BV4_090750_QOOO
   follows step 1
[geranylgeranyl diphosphate biosynthesis]
4. (2E,6E)-farnesyl diphosphate + 3-methylbut-3-en-1-yl diphosphate => geranylgeranyl diphosphate + diphosphate (EC 2.5.1.29; FARNESYLTRANSTRANSFERASE-RXN)
   enzyme: geranylgeranyl diphosphate synthase, encoded by BV7_164490_NJXP, BV9_213360_RATQ, BV6_137830_MZDA
[methylerythritol phosphate pathway I]
5. H+ + pyruvate + D-glyceraldehyde 3-phosphate => 1-deoxy-D-xylulose 5-phosphate + CO2 (EC 2.2.1.7; DXS-RXN)
   enzyme: 1-deoxy-D-xylulose-5-phosphate synthase, encoded by BV_001500_UKHQ, BV2_043260_RCTR
6. 1-deoxy-D-xylulose 5-phosphate + NADPH + H+ => 2-C-methyl-D-erythritol 4-phosphate + NADP+ (EC 1.1.1.267; DXPREDISOM-RXN)
   enzyme: 1-deoxy-D-xylulose 5-phosphate reductoisomerase, encoded by BV5_117060_PCWK, BV6_133960_TQRU
7. H+ + 2-C-methyl-D-erythritol 4-phosphate + CTP => 4-(cytidine 5'-diphospho)-2-C-methyl-D-erythritol + diphosphate (EC 2.7.7.60; 2.7.7.60-RXN)
   no enzyme is linked to this step in the database
8. 4-(cytidine 5'-diphospho)-2-C-methyl-D-erythritol + ATP => H+ + 2-phospho-4-(cytidine 5'-diphospho)-2-C-methyl-D-erythritol + ADP (EC 2.7.1.148; 2.7.1.148-RXN)
   enzyme: 4-(cytidine 5'-diphospho)-2-C-methyl-D-erythritol kinase, encoded by BV6_146710_TKDD
9. 2-phospho-4-(cytidine 5'-diphospho)-2-C-methyl-D-erythritol => 2-C-methyl-D-erythritol-2,4-cyclodiphosphate + CMP (EC 4.6.1.12; RXN0-302)
   enzyme: 2-C-methyl-D-erythritol 2,4-cyclodiphosphate synthase, encoded by BV5_099910_WARG
10. 2-C-methyl-D-erythritol-2,4-cyclodiphosphate + a reduced flavodoxin => (E)-4-hydroxy-3-methylbut-2-en-1-yl diphosphate + an oxidized flavodoxin + H2O + H+ (EC 1.17.7.3; RXN-15878)
   no enzyme is linked to this step in the database
11. (E)-4-hydroxy-3-methylbut-2-en-1-yl diphosphate + 2 reduced ferredoxin [iron-sulfur] cluster + 2 H+ => 3-methylbut-3-en-1-yl diphosphate + 2 oxidized ferredoxin [iron-sulfur] cluster + H2O (EC 1.17.7.4; ISPH2-RXN)
   enzyme: isopentenyl-diphosphate:NAD(P)+ oxidoreductase, encoded by BV9_217920_KZTS
12. (E)-4-hydroxy-3-methylbut-2-en-1-yl diphosphate + 2 reduced ferredoxin [iron-sulfur] cluster + 2 H+ => prenyl diphosphate + 2 oxidized ferredoxin [iron-sulfur] cluster + H2O (EC 1.17.7.4; RXN0-884)
   enzyme: dimethylallyl-diphosphate:NAD(P)+ oxidoreductase, encoded by BV9_217920_KZTS
   follows step 10

Genes (15): BV8_189340_KEYU, BV4_075310_EEDO, BV8_184270_WPFR, BV1_004830_JTMY, BV4_090750_QOOO, BV7_164490_NJXP, BV9_213360_RATQ, BV6_137830_MZDA, BV_001500_UKHQ, BV2_043260_RCTR, BV5_117060_PCWK, BV6_133960_TQRU, BV6_146710_TKDD, BV5_099910_WARG, BV9_217920_KZTS
